MapMan bin: Protein biosynthesis > ribosome biogenesis > small ribosomal subunit (SSU) > SSU processome > pre-40S ribosomal subunit nuclear assembly > UtpA module > assembly factor (UTP10)
Species: Acer truncatum
Database: MapMan bin assignment (PLAZA 5.0)
Identifier: 17.1.3.2.1.2.2
Parent bin: Protein biosynthesis > ribosome biogenesis > small ribosomal subunit (SSU) > SSU processome > pre-40S ribosomal subunit nuclear assembly > UtpA module

Genes assigned to this bin (1):
- Atru.chr1.904
